Pantothenate and CoA biosynthesis - Phytobacter ursingii
KEGG pathway kin00770
Organism: Phytobacter ursingii (Prokaryotes > Bacteria > Enterobacteria > Phytobacter)
Genes are placed on KEGG's reference pathway by orthology. The organism may not use every step.
Class: Metabolism > Metabolism of cofactors and vitamins

## Pantothenate biosynthesis, valine/L-aspartate => pantothenate (module M00119, complete in this genome)
Step 1: L-Valine <=> 3-Methyl-2-oxobutanoic acid. L-Valine + 2-Oxoglutarate <=> 3-Methyl-2-oxobutanoic acid + L-Glutamate (R01214, EC 2.6.1.42). Catalysed by branched-chain amino acid aminotransferase: AB182_24335.
Step 2: 3-Methyl-2-oxobutanoic acid => 2-Dehydropantoate. 5,10-Methylenetetrahydrofolate + 3-Methyl-2-oxobutanoic acid + H2O <=> Tetrahydrofolate + 2-Dehydropantoate (R01226, EC 2.1.2.11). Catalysed by 3-methyl-2-oxobutanoate hydroxymethyltransferase: panB (AB182_21045).
Step 3: 2-Dehydropantoate <=> (R)-Pantoate. (R)-Pantoate + NADP+ <=> 2-Dehydropantoate + NADPH + H+ (R02472, EC 1.1.1.169). Catalysed by 2-dehydropantoate 2-reductase: AB182_14235, AB182_19835.
Step 4: New starting compound: L-Aspartate => beta-Alanine. L-Aspartate <=> beta-Alanine + CO2 (R00489, EC 4.1.1.11). Catalysed by aspartate 1-decarboxylase: AB182_21055.
Step 5: (R)-Pantoate + beta-Alanine => Pantothenate. ATP + (R)-Pantoate + beta-Alanine <=> AMP + Diphosphate + Pantothenate (R02473, EC 6.3.2.1). Catalysed by pantoate--beta-alanine ligase: panC (AB182_21050).

## Coenzyme A biosynthesis, pantothenate => CoA (module M00120, complete in this genome)
Step 1: Pantothenate => D-4'-Phosphopantothenate. ATP + Pantothenate <=> ADP + D-4'-Phosphopantothenate (R03018, EC 2.7.1.33). Catalysed by type I pantothenate kinase: AB182_23885.
Step 2: D-4'-Phosphopantothenate => (R)-4'-Phosphopantothenoyl-L-cysteine. CTP + D-4'-Phosphopantothenate + L-Cysteine <=> CMP + Diphosphate + (R)-4'-Phosphopantothenoyl-L-cysteine (R04231, EC 6.3.2.5). Catalysed by phosphopantothenoylcysteine decarboxylase / phosphopantothenate---cysteine ligase: AB182_26030.
Step 3: (R)-4'-Phosphopantothenoyl-L-cysteine => Pantetheine 4'-phosphate. (R)-4'-Phosphopantothenoyl-L-cysteine <=> Pantetheine 4'-phosphate + CO2 (R03269, EC 4.1.1.36). Catalysed by phosphopantothenoylcysteine decarboxylase / phosphopantothenate---cysteine ligase: AB182_26030.
Step 4: Pantetheine 4'-phosphate <=> Dephospho-CoA. ATP + Pantetheine 4'-phosphate <=> Diphosphate + Dephospho-CoA (R03035, EC 2.7.7.3). Catalysed by pantetheine-phosphate adenylyltransferase: coaD (AB182_26055).
Step 5: Dephospho-CoA => CoA. ATP + Dephospho-CoA <=> ADP + CoA (R00130, EC 2.7.1.24). Catalysed by dephospho-CoA kinase: coaE (AB182_21200).

## Pyrimidine degradation, uracil => beta-alanine, thymine => 3-aminoisobutanoate (module M00046, complete in this genome)
Step 1: Uracil <=> 5,6-Dihydrouracil. 5,6-Dihydrouracil + NAD+ <=> Uracil + NADH + H+ (R00977, EC 1.3.1.1). Catalysed by dihydropyrimidine dehydrogenase (NAD+) subunit PreT: AB182_18600; dihydropyrimidine dehydrogenase (NAD+) subunit PreA: AB182_18605.
Step 2: 5,6-Dihydrouracil => 3-Ureidopropionate. 5,6-Dihydrouracil + H2O <=> 3-Ureidopropionate (R02269, EC 3.5.2.2). Catalysed by dihydropyrimidinase: AB182_18610.
Step 3: 3-Ureidopropionate => beta-Alanine. 3-Ureidopropionate + H2O <=> beta-Alanine + CO2 + Ammonia (R00905, EC 3.5.1.6). Catalysed by beta-ureidopropionase / N-carbamoyl-L-amino-acid hydrolase: AB182_12175, AB182_18615.
Step 4: New starting compound: Thymine => (R)-5,6-Dihydrothymine. (R)-5,6-Dihydrothymine + NAD+ <=> Thymine + NADH + H+ (R11026, EC 1.3.1.1). Catalysed by dihydropyrimidine dehydrogenase (NAD+) subunit PreT: AB182_18600; dihydropyrimidine dehydrogenase (NAD+) subunit PreA: AB182_18605.
Step 5: (R)-5,6-Dihydrothymine => (R)-3-Ureidoisobutyrate. (R)-5,6-Dihydrothymine + H2O <=> (R)-3-Ureidoisobutyrate (R03055, EC 3.5.2.2). Catalysed by dihydropyrimidinase: AB182_18610.
Step 6: (R)-3-Ureidoisobutyrate => (R)-3-Amino-2-methylpropanoate. (R)-3-Ureidoisobutyrate + H2O <=> (R)-3-Amino-2-methylpropanoate + CO2 + Ammonia (R04666, EC 3.5.1.6). Catalysed by beta-ureidopropionase / N-carbamoyl-L-amino-acid hydrolase: AB182_12175, AB182_18615.

## Further reactions
* 3-Aminopropanal => beta-Alanine. 3-Aminopropanal + NAD+ + H2O <=> beta-Alanine + NADH + H+ (R00904, EC 1.2.1.3). Catalysed by aldehyde dehydrogenase (NAD+): AB182_11770.
* Pantetheine 4'-phosphate <=> Dephospho-CoA. Dephospho-CoA + H2O <=> Pantetheine 4'-phosphate + AMP (R03036, EC 3.6.1.9). Catalysed by nucleoside triphosphate diphosphatase: mazG (AB182_04515).
* CoA + Apo-[acyl-carrier protein] => Acyl-carrier protein + Adenosine 3',5'-bisphosphate. CoA + Apo-[acyl-carrier protein] <=> Adenosine 3',5'-bisphosphate + Acyl-carrier protein (R01625, EC 2.7.8.7). Catalysed by holo-[acyl-carrier protein] synthase: acpS (AB182_05705).
* Acyl-carrier protein => Pantetheine 4'-phosphate + Apo-[acyl-carrier protein]. Acyl-carrier protein + H2O <=> Pantetheine 4'-phosphate + Apo-[acyl-carrier protein] (R01623, EC 3.1.4.14). Catalysed by acyl carrier protein phosphodiesterase: AB182_19950.
* Pyruvate => (S)-2-Acetolactate. (S)-2-Acetolactate + CO2 <=> 2 Pyruvate (R00226, EC 2.2.1.6). Catalysed by acetolactate synthase I/II/III large subunit: AB182_13960, AB182_21320, AB182_24345, AB182_25430; acetolactate synthase I/III small subunit: ilvH (AB182_21315), AB182_25435; acetolactate synthase II small subunit: ilvM (AB182_24340).
* (S)-2-Acetolactate => (R)-2,3-Dihydroxy-3-methylbutanoate. (R)-2,3-Dihydroxy-3-methylbutanoate + NADP+ <=> (S)-2-Acetolactate + NADPH + H+ (R04439, EC 1.1.1.86). Catalysed by ketol-acid reductoisomerase: AB182_24305.
* (R)-2,3-Dihydroxy-3-methylbutanoate => 3-Methyl-2-oxobutanoic acid. (R)-2,3-Dihydroxy-3-methylbutanoate <=> 3-Methyl-2-oxobutanoic acid + H2O (R04441, EC 4.2.1.9). Catalysed by dihydroxy-acid dehydratase: AB182_24330.
* Pantetheine => Pantetheine 4'-phosphate. ATP + Pantetheine <=> ADP + Pantetheine 4'-phosphate (R02971, EC 2.7.1.33). Catalysed by type I pantothenate kinase: AB182_23885.
* N-((R)-Pantothenoyl)-L-cysteine => (R)-4'-Phosphopantothenoyl-L-cysteine. ATP + N-((R)-Pantothenoyl)-L-cysteine <=> ADP + (R)-4'-Phosphopantothenoyl-L-cysteine (R04391, EC 2.7.1.33). Catalysed by type I pantothenate kinase: AB182_23885.

## Modules complete in this genome
* Valine/isoleucine biosynthesis, pyruvate => valine / 2-oxobutanoate => isoleucine (M00019)
* Pyrimidine degradation, uracil => beta-alanine, thymine => 3-aminoisobutanoate (M00046)
* Pantothenate biosynthesis, valine/L-aspartate => pantothenate (M00119)
* Coenzyme A biosynthesis, pantothenate => CoA (M00120)
